Hydrogen sulfide biosynthesis in Pseudomonas mangiferae

Class: Sulfur metabolism. Proteins placed by automatic annotation (unreviewed entries).

Sub-pathway: sulfite from sulfate
Step 1 of 3: sulfate adenylyltransferase (EC 2.7.7.4). Genes: cysD (FM069_03435, A0A553H3D3)
  sulfate + ATP + H(+) = adenosine 5'-phosphosulfate + diphosphate [RHEA:18133]
Step 1 of 3: sulfate adenylyltransferase (EC 2.7.7.4); adenylyl-sulfate kinase (EC 2.7.1.25). Genes: cysN (FM069_03440, A0A553H3C5)
  sulfate + ATP + H(+) = adenosine 5'-phosphosulfate + diphosphate [RHEA:18133]
  adenosine 5'-phosphosulfate + ATP = 3'-phosphoadenylyl sulfate + ADP + H(+) [RHEA:24152]
